Target: Igha
Organism: Mus musculus (translated from human by orthology)
Evidence: text mining, prediction, high-throughput screens or automatic expansion of pathway diagrams; not curated as such by hand
Identifier: A0A0A6YXW6

Text-mined or predicted regulation:
- Transcription factors without a cited paper, each regulates transcription of Igha: Egr1, Esr1, Foxa1, Tfap2c, Tp53 [PAZAR, DoRothEA confidence D]